# Azorhizophilus paspali ATCC 23833

Carbohydrate-active enzymes of this genome, by CAZy family (locus or protein name [GenBank protein]).
Taxonomy ID: 69963
Lineage: cellular organisms; Bacteria; Pseudomonadati; Pseudomonadota; Gammaproteobacteria; Pseudomonadales; Pseudomonadaceae; Azotobacter group; Azorhizophilus
Glycoside Hydrolases (GH) in 34 proteins; GlycosylTransferases (GT) in 55 proteins; Polysaccharide Lyases (PL) in 3 proteins; Carbohydrate Esterases (CE) in 2 proteins; Carbohydrate-Binding Modules (CBM) in 7 proteins

GH1 (1): ACGI6K_16490 [XII61303.1]
GH3 (1): ACGI6K_15400 (NagZ) [XII61119.1]
GH5 (2): ACGI6K_12680 [XII60639.1]; ACGI6K_18305 [XII61626.1]
GH8 (1): ACGI6K_01575 [XII62623.1]
GH13 (5): ACGI6K_17730 [XII61525.1]; ACGI6K_09555 (TreS) [XII64005.1]; ACGI6K_10730 [XII64185.1]; ACGI6K_09550 [XII64004.1]; ACGI6K_22080 (fragment) [XII62278.1]
GH17 (1): ACGI6K_06510 [XII63480.1]
GH17+GT2 (1): ACGI6K_04645 [XII63159.1]
GH23 (3): ACGI6K_11850 [XII60488.1]; ACGI6K_04385 (MltF) [XII63110.1]; ACGI6K_15500 [XII61135.1]
GH23+CBM50 (1): ACGI6K_08900 [XII63895.1]
GH24 (2): ACGI6K_07585 [XII63663.1]; ACGI6K_11570 [XII60444.1]
GH32 (1): ACGI6K_21340 [XII62143.1]
GH48 (1): ACGI6K_12670 [XII60637.1]
GH50 (1): ACGI6K_13405 [XII60765.1]
GH73 (1): ACGI6K_10995 (FlgJ) [XII64236.1]
GH77 (1): ACGI6K_10725 (MalQ) [XII64184.1]
GH103 (2): ACGI6K_17690 (MltB) [XII61517.1]; ACGI6K_17655 [XII61510.1]
GH104 (3): ACGI6K_08005 [XII63741.1]; ACGI6K_05150 [XII63253.1]; ACGI6K_11265 [XII60385.1]
GH176 (1): ACGI6K_14305 [XII60926.1]
GH186 (2): ACGI6K_01945 [XII62683.1]; ACGI6K_01955 [XII62685.1]
GT1 (1): ACGI6K_13500 [XII60783.1]
GT2 (13): ACGI6K_02415 [XII62775.1]; ACGI6K_08655 [XII63849.1]; ACGI6K_08720 [XII63862.1]; ACGI6K_08650 [XII63848.1]; ACGI6K_17490 [XII61480.1]; ACGI6K_17000 (Alg8) [XII61388.1]; ACGI6K_01700 [XII62642.1]; ACGI6K_01960 (MdoH) [XII62686.1]; ACGI6K_08715 [XII63861.1]; ACGI6K_12505 [XII60610.1]; ACGI6K_01705 [XII62643.1]; ACGI6K_01950 (MdoH) [XII62684.1]; ACGI6K_01590 (BcsA) [XII62625.1]
GT2+GT2 (1): ACGI6K_14755 [XII61003.1]
GT4 (13): ACGI6K_07510 [XII63649.1]; ACGI6K_17290 [XII61441.1]; ACGI6K_14620 [XII60977.1]; ACGI6K_02275 [XII62747.1]; ACGI6K_14075 [XII60888.1]; ACGI6K_08685 [XII63855.1]; ACGI6K_14300 [XII60925.1]; ACGI6K_02250 [XII62742.1]; ACGI6K_08970 [XII63909.1]; ACGI6K_08705 [XII63859.1]; ACGI6K_16480 [XII61301.1]; ACGI6K_01715 [XII62645.1]; ACGI6K_08710 [XII63860.1]
GT5 (1): ACGI6K_10715 (GlgA) [XII64182.1]
GT8 (1): ACGI6K_02290 [XII62750.1]
GT9 (2): ACGI6K_02245 (WaaC) [XII62741.1]; ACGI6K_02240 (WaaF) [XII62740.1]
GT19 (1): ACGI6K_04855 (LpxB) [XII64295.1]
GT20 (2): ACGI6K_03240 (OtsA) [XII62913.1]; ACGI6K_06680 (GgpS) [XII63511.1]
GT21 (1): ACGI6K_12490 (HpnI) [XII60607.1]
GT25 (1): ACGI6K_02285 [XII62749.1]
GT28 (1): ACGI6K_15895 (MurG) [XII61197.1]
GT30 (1): ACGI6K_02350 (WaaA) [XII62762.1]
GT35 (1): ACGI6K_01895 [XII62673.1]
GT41+GT2 (1): ACGI6K_09710 [XII64032.1]
GT51 (3): ACGI6K_00565 (MtgA) [XII64256.1]; ACGI6K_03135 (MrcB) [XII62899.1]; ACGI6K_02050 [XII62704.1]
GT104 (1): ACGI6K_15125 (EarP) [XII61070.1]
GT119 (2): ACGI6K_17695 (RodA) [XII61518.1]; ACGI6K_15900 (FtsW) [XII61198.1]
GT121 (2): ACGI6K_01710 [XII62644.1]; ACGI6K_02300 [XII62752.2]
GTnc (4): ACGI6K_14625 [XII60978.1]; ACGI6K_08695 [XII63857.1]; ACGI6K_08700 [XII63858.1]; ACGI6K_00150 [XII62373.1]
PL5 (1): ACGI6K_17030 [XII61394.1]
PL7 (1): ACGI6K_15690 [XII61162.1]
PL17 (1): ACGI6K_19335 [XII61807.1]
CE4 (1): ACGI6K_12310 (PuuE) [XII60573.1]
CE11 (1): ACGI6K_15865 (LpxC) [XII61192.1]
CBM48+GH13 (3): ACGI6K_09560 (GlgB) [XII64006.1]; ACGI6K_10720 (TreZ) [XII64183.1]; ACGI6K_10740 (GlgX) [XII64187.1]
CBM50 (3): ACGI6K_21715 [XII62210.1]; ACGI6K_18130 [XII64406.1]; ACGI6K_04945 [XII63214.1]